Organism: Musa acuminata
Source: MapMan bin assignment (PLAZA 5.0)

Genes assigned to this bin (1):
- Ma04_g02800

MapMan bin: RNA processing > organelle machinery > pre-mRNA splicing > mitochondrial RNA splicing > splicing factor (MID1)
Identifier: 16.11.4.2.4
Parent bin: RNA processing > organelle machinery > pre-mRNA splicing > mitochondrial RNA splicing
